L-methionine biosynthesis via salvage pathway in Bordetella genomosp. 11

Class: Amino-acid biosynthesis. Proteins placed by automatic annotation (unreviewed entries).

Other members. Genes: CAL28_02295 (A0A261V099)
